Pathway: Phenylalanine metabolism - Geitlerinema sp. PCC 7407
KEGG pathway gei00360
Organism: Geitlerinema sp. PCC 7407 (Prokaryotes > Bacteria > Cyanobacteriota > Geitlerinema)
The steps and any description are KEGG's general ones. This genome's genes are matched to them by orthology.
Only part of this genome's gene assignments is listed here.
Class: Metabolism > Amino acid metabolism

Reactions:
* Phenylpyruvate <=> L-Phenylalanine. L-Phenylalanine + 2-Oxoglutarate <=> Phenylpyruvate + L-Glutamate (R00694, EC 2.6.1.1, 2.6.1.9). Catalysed by aspartate aminotransferase: GEI7407_3704; histidinol-phosphate aminotransferase: GEI7407_0424.
* Phenylpyruvate => 2-Hydroxyphenylacetate. Phenylpyruvate + Oxygen <=> 2-Hydroxyphenylacetate + CO2 (R01372, EC 1.13.11.27). Catalysed by 4-hydroxyphenylpyruvate dioxygenase: GEI7407_0200.
* 2-Phenylacetamide => Phenylacetic acid. 2-Phenylacetamide + H2O <=> Phenylacetic acid + Ammonia (R02540, EC 3.5.1.4). Catalysed by amidase: GEI7407_1337.
* Phenethylamine <=> Phenylacetaldehyde. Phenethylamine + Oxygen + H2O <=> Phenylacetaldehyde + Ammonia + Hydrogen peroxide (R02613, EC 1.4.3.4). Catalysed by monoamine oxidase: GEI7407_3200.
